A KEGG organism pathway
Organism: Pectobacterium punjabense (Prokaryotes > Bacteria > Enterobacteria > Pectobacterium)
Genes are placed on KEGG's reference pathway by orthology. The organism may not use every step.

Reactions:
  UDP-N-acetyl-alpha-D-glucosamine => UDP-N-acetyl-3-(1-carboxyvinyl)-D-glucosamine. Phosphoenolpyruvate + UDP-N-acetyl-alpha-D-glucosamine <=> UDP-N-acetyl-3-(1-carboxyvinyl)-D-glucosamine + Orthophosphate (R00660, EC 2.5.1.7). Catalysed by UDP-N-acetylglucosamine 1-carboxyvinyltransferase: murA (E2566_01720).
  UDP-N-acetyl-3-(1-carboxyvinyl)-D-glucosamine => UDP-N-acetylmuramate. UDP-N-acetylmuramate + NAD+ <=> UDP-N-acetyl-3-(1-carboxyvinyl)-D-glucosamine + NADH + H+ (R03191, EC 1.3.1.98). Catalysed by UDP-N-acetylmuramate dehydrogenase: murB (E2566_01185).
  UDP-N-acetylmuramate => UDP-N-acetylmuramoyl-L-alanine. ATP + UDP-N-acetylmuramate + L-Alanine <=> ADP + Orthophosphate + UDP-N-acetylmuramoyl-L-alanine (R03193, EC 6.3.2.8). Catalysed by UDP-N-acetylmuramate--alanine ligase: murC (E2566_18155).
  UDP-N-acetylmuramoyl-L-alanine => UDP-N-acetylmuramoyl-L-alanyl-D-glutamate. ATP + UDP-N-acetylmuramoyl-L-alanine + D-Glutamate <=> ADP + Orthophosphate + UDP-N-acetylmuramoyl-L-alanyl-D-glutamate (R02783, EC 6.3.2.9). Catalysed by UDP-N-acetylmuramoylalanine--D-glutamate ligase: murD (E2566_18170).
  UDP-N-acetylmuramoyl-L-alanyl-gamma-D-glutamyl-L-lysine + D-Alanyl-D-alanine => UDPMurNAc(oyl-L-Ala-D-gamma-Glu-L-Lys-D-Ala-D-Ala). ATP + UDP-N-acetylmuramoyl-L-alanyl-gamma-D-glutamyl-L-lysine + D-Alanyl-D-alanine <=> ADP + Orthophosphate + UDPMurNAc(oyl-L-Ala-D-gamma-Glu-L-Lys-D-Ala-D-Ala) (R04573, EC 6.3.2.10). Catalysed by UDP-N-acetylmuramoyl-tripeptide--D-alanyl-D-alanine ligase: murF (E2566_18180).
  UDPMurNAc(oyl-L-Ala-D-gamma-Glu-L-Lys-D-Ala-D-Ala) + di-trans,poly-cis-Undecaprenyl phosphate => MurAc(oyl-L-Ala-D-gamma-Glu-L-Lys-D-Ala-D-Ala)-diphospho-undecaprenol. UDPMurNAc(oyl-L-Ala-D-gamma-Glu-L-Lys-D-Ala-D-Ala) + di-trans,poly-cis-Undecaprenyl phosphate <=> UMP + MurAc(oyl-L-Ala-D-gamma-Glu-L-Lys-D-Ala-D-Ala)-diphospho-undecaprenol (R05629, EC 2.7.8.13). Catalysed by phospho-N-acetylmuramoyl-pentapeptide-transferase: mraY (E2566_18175).
  MurAc(oyl-L-Ala-D-gamma-Glu-L-Lys-D-Ala-D-Ala)-diphospho-undecaprenol => Undecaprenyl-diphospho-N-acetylmuramoyl-(N-acetylglucosamine)-L-alanyl-gamma-D-glutamyl-L-lysyl-D-alanyl-D-alanine. MurAc(oyl-L-Ala-D-gamma-Glu-L-Lys-D-Ala-D-Ala)-diphospho-undecaprenol + UDP-N-acetyl-alpha-D-glucosamine <=> Undecaprenyl-diphospho-N-acetylmuramoyl-(N-acetylglucosamine)-L-alanyl-gamma-D-glutamyl-L-lysyl-D-alanyl-D-alanine + UDP (R05662, EC 2.4.1.227). Catalysed by UDP-N-acetylglucosamine--N-acetylmuramyl-(pentapeptide) pyrophosphoryl-undecaprenol N-acetylglucosamine transferase: murG (E2566_18160).
  UDP-N-acetylmuramoyl-L-alanyl-D-glutamate => UDP-N-acetylmuramoyl-L-alanyl-gamma-D-glutamyl-meso-2,6-diaminopimelate. ATP + UDP-N-acetylmuramoyl-L-alanyl-D-glutamate + meso-2,6-Diaminoheptanedioate <=> ADP + Orthophosphate + UDP-N-acetylmuramoyl-L-alanyl-gamma-D-glutamyl-meso-2,6-diaminopimelate (R02788, EC 6.3.2.13). Catalysed by UDP-N-acetylmuramoyl-L-alanyl-D-glutamate--2,6-diaminopimelate ligase: murE (E2566_18185).
  UDP-N-acetylmuramoyl-L-alanyl-gamma-D-glutamyl-meso-2,6-diaminopimelate + D-Alanyl-D-alanine => UDP-N-acetylmuramoyl-L-alanyl-D-glutamyl-6-carboxy-L-lysyl-D-alanyl-D-alanine. ATP + UDP-N-acetylmuramoyl-L-alanyl-gamma-D-glutamyl-meso-2,6-diaminopimelate + D-Alanyl-D-alanine <=> ADP + Orthophosphate + UDP-N-acetylmuramoyl-L-alanyl-D-glutamyl-6-carboxy-L-lysyl-D-alanyl-D-alanine (R04617, EC 6.3.2.10). Catalysed by UDP-N-acetylmuramoyl-tripeptide--D-alanyl-D-alanine ligase: murF.
  UDP-N-acetylmuramoyl-L-alanyl-D-glutamyl-6-carboxy-L-lysyl-D-alanyl-D-alanine + di-trans,poly-cis-Undecaprenyl phosphate => Undecaprenyl-diphospho-N-acetylmuramoyl-L-alanyl-D-glutamyl-meso-2,6-diaminopimeloyl-D-alanyl-D-alanine. UDP-N-acetylmuramoyl-L-alanyl-D-glutamyl-6-carboxy-L-lysyl-D-alanyl-D-alanine + di-trans,poly-cis-Undecaprenyl phosphate <=> UMP + Undecaprenyl-diphospho-N-acetylmuramoyl-L-alanyl-D-glutamyl-meso-2,6-diaminopimeloyl-D-alanyl-D-alanine (R05630, EC 2.7.8.13). Catalysed by phospho-N-acetylmuramoyl-pentapeptide-transferase: mraY.
  Undecaprenyl-diphospho-N-acetylmuramoyl-L-alanyl-D-glutamyl-meso-2,6-diaminopimeloyl-D-alanyl-D-alanine => Undecaprenyl-diphospho-N-acetylmuramoyl-(N-acetylglucosamine)-L-alanyl-D-glutamyl-meso-2,6-diaminopimeloyl-D-alanyl-D-alanine. Undecaprenyl-diphospho-N-acetylmuramoyl-L-alanyl-D-glutamyl-meso-2,6-diaminopimeloyl-D-alanyl-D-alanine + UDP-N-acetyl-alpha-D-glucosamine <=> Undecaprenyl-diphospho-N-acetylmuramoyl-(N-acetylglucosamine)-L-alanyl-D-glutamyl-meso-2,6-diaminopimeloyl-D-alanyl-D-alanine + UDP (R05032, EC 2.4.1.227). Catalysed by UDP-N-acetylglucosamine--N-acetylmuramyl-(pentapeptide) pyrophosphoryl-undecaprenol N-acetylglucosamine transferase: murG.
  UDP-N-acetyl-3-(1-carboxyvinyl)-D-glucosamine => UDP-N-acetylmuramate. UDP-N-acetylmuramate + NADP+ <=> UDP-N-acetyl-3-(1-carboxyvinyl)-D-glucosamine + NADPH + H+ (R03192, EC 1.3.1.98). Catalysed by UDP-N-acetylmuramate dehydrogenase: murB.
  D-Alanine <=> D-Alanyl-D-alanine. ATP + 2 D-Alanine <=> ADP + Orthophosphate + D-Alanyl-D-alanine (R01150, EC 6.3.2.4). Catalysed by D-alanine-D-alanine ligase: E2566_18150.
  trans,trans-Farnesyl diphosphate => di-trans,poly-cis-Undecaprenyl diphosphate. trans,trans-Farnesyl diphosphate + 8 Isopentenyl diphosphate <=> di-trans,poly-cis-Undecaprenyl diphosphate + 8 Diphosphate (R06447, EC 2.5.1.31). Catalysed by undecaprenyl diphosphate synthase: ispU (E2566_05455).
  di-trans,poly-cis-Undecaprenyl diphosphate => di-trans,poly-cis-Undecaprenyl phosphate. di-trans,poly-cis-Undecaprenyl diphosphate + H2O <=> di-trans,poly-cis-Undecaprenyl phosphate + Orthophosphate (R05627, EC 3.6.1.27). Catalysed by undecaprenyl-diphosphatase: E2566_17165.

Other genes on the map:
  mtgA (E2566_01800): monofunctional biosynthetic peptidoglycan transglycosylase [K03814; EC 2.4.99.28]
  mrcA (E2566_19745): peptidoglycan glycosyltransferase/peptidoglycan DD-transpeptidase MrcA [K05366; EC 2.4.99.28, 3.4.16.4]
  mrcB (E2566_16050): bifunctional glycosyl transferase/transpeptidase [K05365; EC 2.4.99.28, 3.4.16.4]
  ftsW (E2566_18165): cell division protein FtsW [K03588; EC 2.4.99.28]
  mrdB (E2566_06560): peptidoglycan glycosyltransferase MrdB [K05837; EC 2.4.99.28]
  mrdA (E2566_06565): peptidoglycan DD-transpeptidase MrdA [K05515; EC 3.4.16.4]
  E2566_18190: peptidoglycan glycosyltransferase FtsI [K03587; EC 3.4.16.4]
  E2566_06550: serine-type D-Ala-D-Ala carboxypeptidase [K07258; EC 3.4.16.4]
  E2566_09040: serine-type D-Ala-D-Ala carboxypeptidase [K07258; EC 3.4.16.4]
  dacB (E2566_03395): serine-type D-Ala-D-Ala carboxypeptidase [K07259; EC 3.4.16.4, 3.4.21.-]

Name of this pathway: Peptidoglycan biosynthesis - Pectobacterium punjabense
KEGG pathway ppuj00550
Class: Metabolism > Glycan biosynthesis and metabolism
